Organism: Sphingomonas oligophenolica. Proteins placed by automatic annotation (unreviewed entries).

Sub-pathway: isopentenyl diphosphate from 1-deoxy-D-xylulose 5-phosphate
Step 1 of 6: 1-deoxy-D-xylulose-5-phosphate reductoisomerase (EC 1.1.1.267). Genes: dxr (EAH84_02775, A0A502CRC9)
  2-C-methyl-D-erythritol 4-phosphate + NADP(+) = 1-deoxy-D-xylulose 5-phosphate + NADPH + H(+) [RHEA:13717]
Step 3 of 6: 4-(cytidine 5'-diphospho)-2-C-methyl-D-erythritol kinase (EC 2.7.1.148). Genes: ispE (EAH84_09715, A0A502CIP2)
  4-CDP-2-C-methyl-D-erythritol + ATP = 4-CDP-2-C-methyl-D-erythritol 2-phosphate + ADP + H(+) [RHEA:18437]
Step 4 of 6: 2-C-methyl-D-erythritol 2,4-cyclodiphosphate synthase (EC 4.6.1.12); 2-C-methyl-D-erythritol 4-phosphate cytidylyltransferase (EC 2.7.7.60). Genes: ispDF (EAH84_02895, A0A502CNE7)
  4-CDP-2-C-methyl-D-erythritol 2-phosphate = 2-C-methyl-D-erythritol 2,4-cyclic diphosphate + CMP [RHEA:23864]
  2-C-methyl-D-erythritol 4-phosphate + CTP + H(+) = 4-CDP-2-C-methyl-D-erythritol + diphosphate [RHEA:13429]
Step 5 of 6: (E)-4-hydroxy-3-methylbut-2-enyl-diphosphate synthase (flavodoxin) (EC 1.17.7.3). Genes: ispG (EAH84_01495, A0A502CS55)
  (2E)-4-hydroxy-3-methylbut-2-enyl diphosphate + oxidized [flavodoxin] + H2O + 2 H(+) = 2-C-methyl-D-erythritol 2,4-cyclic diphosphate + reduced [flavodoxin] [RHEA:43604]
Step 6 of 6: 4-hydroxy-3-methylbut-2-enyl diphosphate reductase (EC 1.17.7.4). Genes: ispH (EAH84_04765, A0A502CJX5)
  dimethylallyl diphosphate + 2 oxidized [2Fe-2S]-[ferredoxin] + H2O = (2E)-4-hydroxy-3-methylbut-2-enyl diphosphate + 2 reduced [2Fe-2S]-[ferredoxin] + 2 H(+) [RHEA:24825]
  isopentenyl diphosphate + 2 oxidized [2Fe-2S]-[ferredoxin] + H2O = (2E)-4-hydroxy-3-methylbut-2-enyl diphosphate + 2 reduced [2Fe-2S]-[ferredoxin] + 2 H(+) [RHEA:24488]

Pathway: isopentenyl diphosphate biosynthesis via DXP pathway (isoprenoid biosynthesis) in Sphingomonas oligophenolica.
